EMBL GEMs Dictyoglomus thermophilum H 6 12 H 6 12 ATCC 35947: NAD Metabolism
Organism: Dictyoglomus thermophilum H 6 12 H 6 12 ATCC 35947
5 reactions and 2 genes.
The model file names no subsystems; reactions are grouped by the subsystem or pathway that their identifiers have in BiGG, VMH, KEGG or MetaCyc, so a group may be only a fragment of its pathway.

1. Nicotinate-mononucleotide adenylyltransferase, EC 6.3.5.1
   ATP + Deamino-NAD+ + L-Glutamine + H2O → AMP + L-Glutamate + H+ + NAD+ + Diphosphate  (cytosol)
   Genes: WP_012547725.1

2. Nicotinamide ribonucleotide phosphohydrolase, EC 3.1.3.5
   H2O + NMN → Phosphate + N Ribosylnicotinamide C11H15N2O5  (cytosol)
   Genes: WP_012548262.1

3. Purine nucleoside phosphorylase, EC 2.4.2.1
   Phosphate + N Ribosylnicotinamide C11H15N2O5 ⇌ H+ + Nicotinamide + Alpha-D-Ribose 1-phosphate  (cytosol)

4. Nucleotide phosphatase, EC 2.4.2.1
   H+ + Nicotinate + Alpha-D-Ribose 1-phosphate → Phosphate + Nicotinate D-ribonucleoside  (cytosol)

5. Nicotinate D-ribonucleotide synthase (ATP), EC 2.7.1.173
   ATP + Nicotinate D-ribonucleoside → ADP + H+ + Nicotinate D-ribonucleotide  (cytosol)
   Genes: WP_012548262.1